Pathway: Lysine biosynthesis - Treponema medium
KEGG pathway tmed00300
Organism: Treponema medium (Prokaryotes > Bacteria > Spirochaetota > Treponema)
Derived from the reference map by orthology, which does not show that the pathway is active here.
Class: Metabolism > Amino acid metabolism

Reactions:
  N-Succinyl-LL-2,6-diaminoheptanedioate => LL-2,6-Diaminoheptanedioate. N-Succinyl-LL-2,6-diaminoheptanedioate + H2O <=> Succinate + LL-2,6-Diaminoheptanedioate (R02734, EC 3.5.1.18). Catalysed by succinyl-diaminopimelate desuccinylase: DWB79_02850, DWB79_10515.
  meso-2,6-Diaminoheptanedioate => UDP-N-acetylmuramoyl-L-alanyl-gamma-D-glutamyl-meso-2,6-diaminopimelate. ATP + UDP-N-acetylmuramoyl-L-alanyl-D-glutamate + meso-2,6-Diaminoheptanedioate <=> ADP + Orthophosphate + UDP-N-acetylmuramoyl-L-alanyl-gamma-D-glutamyl-meso-2,6-diaminopimelate (R02788, EC 6.3.2.13). Catalysed by UDP-N-acetylmuramoyl-L-alanyl-D-glutamate--2,6-diaminopimelate ligase: DWB79_05715.
  UDP-N-acetylmuramoyl-L-alanyl-gamma-D-glutamyl-meso-2,6-diaminopimelate => UDP-N-acetylmuramoyl-L-alanyl-D-glutamyl-6-carboxy-L-lysyl-D-alanyl-D-alanine. ATP + UDP-N-acetylmuramoyl-L-alanyl-gamma-D-glutamyl-meso-2,6-diaminopimelate + D-Alanyl-D-alanine <=> ADP + Orthophosphate + UDP-N-acetylmuramoyl-L-alanyl-D-glutamyl-6-carboxy-L-lysyl-D-alanyl-D-alanine (R04617, EC 6.3.2.10). Catalysed by UDP-N-acetylmuramoyl-tripeptide--D-alanyl-D-alanine ligase: murF (DWB79_11850).
